Vesicle trafficking > multi-pathway trafficking regulation > vesicle tethering > Golgin-mediated tethering > golgin (GC5/TMF)
Solanum lycopersicum, MapMan bin assignment (MapMan store resource 539)

Identifier: 22.5.2.10.6
Parent bin: Vesicle trafficking > multi-pathway trafficking regulation > vesicle tethering > Golgin-mediated tethering

Genes assigned to this bin (1):
- LOC101249736 (golgin candidate 5)
